Riboflavin biosynthesis in Aurantiacibacter atlanticus

Class: Cofactor biosynthesis. Proteins placed by automatic annotation (unreviewed entries).

Sub-pathway: 2-hydroxy-3-oxobutyl phosphate from D-ribulose 5-phosphate
Step 1 of 1: 3,4-dihydroxy-2-butanone-4-phosphate synthase (EC 4.1.99.12). Genes: ribB (CP97_10305, A0A0H4VHI0)
  D-ribulose 5-phosphate = (2S)-2-hydroxy-3-oxobutyl phosphate + formate + H(+) [RHEA:18457]

Sub-pathway: 5-amino-6-(D-ribitylamino)uracil from GTP
Step 1 of 4: GTP cyclohydrolase II (EC 3.5.4.25). Genes: ribA (CP97_01195, A0A0H4V8M6)
  GTP + 4 H2O = 2,5-diamino-6-hydroxy-4-(5-phosphoribosylamino)-pyrimidine + formate + 2 phosphate + 3 H(+) [RHEA:23704]
Step 2 of 4: diaminohydroxyphosphoribosylaminopyrimidine deaminase (EC 3.5.4.26); 5-amino-6-(5-phosphoribosylamino)uracil reductase (EC 1.1.1.193). Genes: CP97_13425 (A0A0H4VKR6)
  2,5-diamino-6-hydroxy-4-(5-phosphoribosylamino)-pyrimidine + H2O + H(+) = 5-amino-6-(5-phospho-D-ribosylamino)uracil + NH4(+) [RHEA:21868]
  5-amino-6-(5-phospho-D-ribitylamino)uracil + NADP(+) = 5-amino-6-(5-phospho-D-ribosylamino)uracil + NADPH + H(+) [RHEA:17845]

Sub-pathway: riboflavin from 2-hydroxy-3-oxobutyl phosphate and 5-amino-6-(D-ribitylamino)uracil
Step 1 of 2: 6,7-dimethyl-8-ribityllumazine synthase (EC 2.5.1.78). Genes: ribH (CP97_10310, A0A0H4VCD8)
  (2S)-2-hydroxy-3-oxobutyl phosphate + 5-amino-6-(D-ribitylamino)uracil = 6,7-dimethyl-8-(1-D-ribityl)lumazine + phosphate + 2 H2O + H(+) [RHEA:26152]
